Organism: Glycine max
Source: MapMan bin assignment (MapMan store resource 533)

Genes assigned to this bin (4):
- LOC100802448 (zinc transporter ZTP29)
- LOC100786216 (zinc transporter ZTP29)
- LOC100799038 (zinc transporter ZTP29)
- LOC100793378 (zinc transporter ZTP29)

MapMan bin: Solute transport > carrier-mediated transport > ZIP family > metal cation transporter (ZTP)
Identifier: 24.2.11.4
Parent bin: Solute transport > carrier-mediated transport > ZIP family
